# Pentose phosphate pathway - Bacillus kandeliae
KEGG pathway bkn00030
Organism: Bacillus kandeliae (Prokaryotes > Bacteria > Bacilli > Bacillus)
Derived from the reference map by orthology, which does not show that the pathway is active here.
Only part of this genome's gene assignments is listed here.
Class: Metabolism > Carbohydrate metabolism

The pentose phosphate pathway is a process of glucose turnover that produces NADPH as reducing equivalents and pentoses as essential parts of nucleotides. There are two different phases in the pathway. One is irreversible oxidative phase in which glucose-6P is converted to ribulose-5P by oxidative decarboxylation, and NADPH is generated. The other is reversible non-oxidative phase in which phosphorylated sugars are interconverted to generate xylulose-5P, ribulose-5P, and ribose-5P. Phosphoribosyl pyrophosphate (PRPP) formed from ribose-5P is an activated compound used in the biosynthesis of histidine and purine/pyrimidine nucleotides. This pathway map also shows the Entner-Doudoroff pathway where 6-P-gluconate is dehydrated and then cleaved into pyruvate and glyceraldehyde-3P.

## Pentose phosphate pathway, non-oxidative phase, fructose-6P => ribose-5P (module M00007, complete in this genome)
1) D-Fructose 6-phosphate + D-Glyceraldehyde 3-phosphate <=> D-Erythrose 4-phosphate + D-Xylulose 5-phosphate (R01067, EC 2.2.1.1). Catalysed by transketolase: tkt (WDJ61_07435).
2) D-Erythrose 4-phosphate + D-Fructose 6-phosphate <=> Sedoheptulose 7-phosphate + D-Glyceraldehyde 3-phosphate. Sedoheptulose 7-phosphate + D-Glyceraldehyde 3-phosphate <=> D-Erythrose 4-phosphate + D-Fructose 6-phosphate (R08575, EC 2.2.1.2). Catalysed by transaldolase: fsa (WDJ61_17355).
3) Sedoheptulose 7-phosphate + D-Glyceraldehyde 3-phosphate <=> D-Ribose 5-phosphate + D-Xylulose 5-phosphate (R01641, EC 2.2.1.1). Catalysed by transketolase: tkt.
4) D-Xylulose 5-phosphate <=> D-Ribulose 5-phosphate. D-Ribulose 5-phosphate <=> D-Xylulose 5-phosphate (R01529, EC 5.1.3.1). Catalysed by ribulose-phosphate 3-epimerase: rpe (WDJ61_06600).
5) D-Ribulose 5-phosphate <=> D-Ribose 5-phosphate. D-Ribose 5-phosphate <=> D-Ribulose 5-phosphate (R01056, EC 5.3.1.6). Catalysed by ribose 5-phosphate isomerase B: rpiB (WDJ61_17285).

## Pentose phosphate pathway (Pentose phosphate cycle) (module M00004, partly present)
1) beta-D-Glucose 6-phosphate => D-Glucono-1,5-lactone 6-phosphate. beta-D-Glucose 6-phosphate + NADP+ <=> D-Glucono-1,5-lactone 6-phosphate + NADPH + H+ (R02736, EC 1.1.1.363, 1.1.1.49). Catalysed by glucose-6-phosphate 1-dehydrogenase: zwf (WDJ61_11855). Alternatively: beta-D-Glucose 6-phosphate + NAD+ <=> D-Glucono-1,5-lactone 6-phosphate + NADH + H+ (R10907, EC 1.1.1.363). Catalysed by glucose-6-phosphate 1-dehydrogenase: zwf.
2) D-Glucono-1,5-lactone 6-phosphate => 6-Phospho-D-gluconate. Reaction R02035.
3) 6-Phospho-D-gluconate => D-Ribulose 5-phosphate. 6-Phospho-D-gluconate + NADP+ <=> D-Ribulose 5-phosphate + CO2 + NADPH + H+ (R01528, EC 1.1.1.44). Catalysed by 6-phosphogluconate dehydrogenase: gndA (WDJ61_11865). Alternatively: 6-Phospho-D-gluconate + NAD+ <=> D-Ribulose 5-phosphate + CO2 + NADH + H+ (R10221, EC 1.1.1.343). Catalysed by 6-phosphogluconate dehydrogenase: gndA.
4) D-Ribulose 5-phosphate <=> D-Xylulose 5-phosphate. Reaction R01529 (rpe), as in step 4 of module M00007.
5) From the product of step 3: D-Ribulose 5-phosphate <=> D-Ribose 5-phosphate. Reaction R01056 (rpiB), as in step 5 of module M00007.
6) D-Ribose 5-phosphate + D-Xylulose 5-phosphate <=> Sedoheptulose 7-phosphate + D-Glyceraldehyde 3-phosphate. Reaction R01641 (tkt), as in step 3 of module M00007.
7) Sedoheptulose 7-phosphate + D-Glyceraldehyde 3-phosphate <=> D-Erythrose 4-phosphate + D-Fructose 6-phosphate. Reaction R08575 (fsa), as in step 2 of module M00007.
8) D-Erythrose 4-phosphate + D-Xylulose 5-phosphate <=> D-Fructose 6-phosphate + D-Glyceraldehyde 3-phosphate. Reaction R01067 (tkt), as in step 1 of module M00007.
9) D-Fructose 6-phosphate <=> alpha-D-Glucose 6-phosphate. Reaction R13199.
10) alpha-D-Glucose 6-phosphate <=> beta-D-Glucose 6-phosphate. Reaction R02739.

## Further reactions
D-Fructose 6-phosphate => D-Fructose 1,6-bisphosphate. ATP + D-Fructose 6-phosphate <=> ADP + D-Fructose 1,6-bisphosphate (R00756, EC 2.7.1.11). Catalysed by 6-phosphofructokinase 1: pfkA (WDJ61_13610).
D-Fructose 1,6-bisphosphate => D-Fructose 6-phosphate. D-Fructose 1,6-bisphosphate + H2O <=> D-Fructose 6-phosphate + Orthophosphate (R00762, EC 3.1.3.11). Catalysed by fructose-1,6-bisphosphatase II: glpX (WDJ61_17345).
D-Ribose <=> D-Ribose 5-phosphate. ATP + D-Ribose <=> ADP + D-Ribose 5-phosphate (R01051, EC 2.7.1.15). Catalysed by ribokinase: rbsK (WDJ61_17750).
alpha-D-Ribose 1-phosphate <=> D-Ribose 5-phosphate (R01057, EC 5.4.2.7). Catalysed by phosphopentomutase: deoB (WDJ61_11770).
2-Deoxy-D-ribose 1-phosphate <=> 2-Deoxy-D-ribose 5-phosphate (R02749, EC 5.4.2.7). Catalysed by phosphopentomutase: deoB.
2-Deoxy-D-ribose 5-phosphate <=> D-Glyceraldehyde 3-phosphate. 2-Deoxy-D-ribose 5-phosphate <=> D-Glyceraldehyde 3-phosphate + Acetaldehyde (R01066, EC 4.1.2.4). Catalysed by deoxyribose-phosphate aldolase: deoC (WDJ61_12540).
Deoxyribose <=> 2-Deoxy-D-ribose 5-phosphate. 2-Deoxy-D-ribose 5-phosphate + ADP <=> Deoxyribose + ATP (R02750, EC 2.7.1.15). Catalysed by ribokinase: rbsK.

## Modules complete in this genome
Pentose phosphate pathway, non-oxidative phase, fructose-6P => ribose-5P (M00007)
